Organism: Elaeis guineensis
Source: OilpalmCyc enzyme list, placed on PMN pathways by enzyme name (computationally predicted pathway/genome database)

Steps:
1. NADPH + H2O => (S)-NADPHX (spontaneous)
   follows step 2
2. ATP + (S)-NADPHX => NADPH + ADP + phosphate + H+ (EC 4.2.1.93)
   enzyme: ATP-dependent NADPH-hydrate dehydratase, encoded by p5.00_sc00034_p0144
   follows step 4
3. NADPH + H2O => (R)-NADPHX (spontaneous)
4. (R)-NADPHX => (S)-NADPHX (EC 5.1.99.6)
   enzyme: NADPHX epimerase, encoded by p5.00_sc00001_p0934, p5.00_sc00001_p0935, p5.00_sc00031_p0077, p5.00_sc00031_p0078

Genes (5): p5.00_sc00034_p0144, p5.00_sc00001_p0934, p5.00_sc00001_p0935, p5.00_sc00031_p0077, p5.00_sc00031_p0078

This is the pathway NADPH repair (eukaryotes)

Identifier: PWY-8137
Pathway class: Generation of Precursor Metabolites and Energy
Expected taxonomic range: Eukaryota
References: PMID 21994945

Summary (from the reference record of this pathway):
NADPHX is a hydrated form of NADPH, where the hydroxyl group is attached at position 6 of the nicotinamide moiety. NAD(P)H spontaneously hydrates to both the (6S)- and (6R)- isomers. NADHX and NADPHX are inhibitors of several dehydrogenases [PMID 9851831] and it is thus important to eliminate them. This is achieved in eukaryotes by the combined action of two enzymes: EC 4.2.1.93, converts (S)-NADPHX back to NADPH at the expense of ATP. Since both (S)-NADPHX and (R)-NADPHX are formed, but the dehydratase can only dehydrate the S-form, a second enzyme, EC 5.1.99.6, epimerizes the R form to a 60:40 ratio of S/R forms [PMID 21994945]. In prokaryotes the two activities are catalyzed by a single bifunctional enzyme. The dehydratase activity of the prokaryotic enzyme is ADP-dependent, unlike the ATP-dependent eukaryotic enzyme [PMID 21994945] (see NADPH repair (prokaryotes)).
